Organism: Selaginella moellendorffii
Source: MapMan bin assignment (PLAZA 5.0)

Genes assigned to this bin (2):
- SMO172G0056
- SMO347G0621

MapMan bin: Protein modification > phosphorylation > protein serine/threonine phosphatase superfamily > PPP Fe-Zn-dependent phosphatase families > PP2A-class  phosphatase complexes > catalytic component C
Identifier: 18.4.25.1.2.5
Parent bin: Protein modification > phosphorylation > protein serine/threonine phosphatase superfamily > PPP Fe-Zn-dependent phosphatase families > PP2A-class  phosphatase complexes
